4-aminobutanoate degradation in Leucocoprinus leucothites

Class: Amino-acid degradation. Proteins placed by automatic annotation (unreviewed entries).

Member: succinate-semialdehyde dehydrogenase (NAD(+)) (EC 1.2.1.24); succinate-semialdehyde dehydrogenase [NAD(P)(+)] (EC 1.2.1.16); succinate-semialdehyde dehydrogenase (NADP(+)) (EC 1.2.1.79). Genes: D9756_000319 (A0A8H5GG30)
  succinate semialdehyde + NAD(+) + H2O = succinate + NADH + 2 H(+) [RHEA:13217]
  succinate semialdehyde + NADP(+) + H2O = succinate + NADPH + 2 H(+) [RHEA:13213]
